Organism: Erwinia typographi. Proteins placed by automatic annotation (unreviewed entries).

Member: glucose-1-phosphate adenylyltransferase (EC 2.7.7.27). Genes: glgC (NG99_17440, A0A0A3Z0D8)
  alpha-D-glucose 1-phosphate + ATP + H(+) = ADP-alpha-D-glucose + diphosphate [RHEA:12120]
Member: starch synthase (EC 2.4.1.21). Genes: glgA (NG99_17435, A0A0A3YWV6)
  [(1->4)-alpha-D-glucosyl](n) + ADP-alpha-D-glucose = [(1->4)-alpha-D-glucosyl](n+1) + ADP + H(+) [RHEA:18189]
Other members. Genes: glgB (NG99_17450, A0A0A3ZZN7)

Pathway: glycogen biosynthesis (glycan biosynthesis) in Erwinia typographi.
